Pathway: Bacterial secretion system - Aeromicrobium yanjiei
KEGG pathway aef03070
Organism: Aeromicrobium yanjiei (Prokaryotes > Bacteria > Actinomycetota > Aeromicrobium)
The steps and any description are KEGG's general ones. This genome's genes are matched to them by orthology.
Class: Environmental Information Processing > Membrane transport

Gram-negative bacteria secrete a wide range of proteins whose functions include biogenesis of organelles, such as pilli and flagella, nutrient acquisition, virulence, and efflux of drugs and other toxins. Six distinct secretion systems have been shown to mediate protein export through the inner and outer membranes of Gram-negative bacteria. These pathways are highly conserved throughout the Gram-negative bacterial species. In Gram-positive bacteria, secreted proteins are commonly translocated across the single membrane by the Sec pathway or the two-arginine (Tat) pathway.

## Genes
- secD (GEV26_10275): protein translocase subunit SecD [K03072]
- secD (GEV26_10560): protein translocase subunit SecD [K12257]
- secF (GEV26_10270): protein translocase subunit SecF [K03074]
- secE (GEV26_15180): preprotein translocase subunit SecE [K03073]
- secG (GEV26_07895): preprotein translocase subunit SecG [K03075]
- secY (GEV26_14915): preprotein translocase subunit SecY [K03076]
- yajC (GEV26_10280): preprotein translocase subunit YajC [K03210]
- yidC (GEV26_17815): membrane protein insertase YidC [K03217]
- secA (GEV26_12825): preprotein translocase subunit SecA [K03070; EC 7.4.2.8]
- ftsY (GEV26_11830): signal recognition particle-docking protein FtsY [K03110]
- GEV26_11810: signal recognition particle protein [K03106; EC 3.6.5.4]
- tatA (GEV26_08765): twin-arginine translocase TatA/TatE family subunit [K03116]
- tatB (GEV26_03605): twin-arginine translocase subunit TatB [K03117]
- tatC (GEV26_08770): twin-arginine translocase subunit TatC [K03118]
